EMBL GEMs Clostridium hydrogeniformans DSM 21757: Tyrosine, Tryptophan, and Phenylalanine Metabolism
Organism: Clostridium hydrogeniformans DSM 21757
14 reactions and 17 genes.
The model file names no subsystems; reactions are grouped by the subsystem or pathway that their identifiers have in BiGG, VMH, KEGG or MetaCyc, so a group may be only a fragment of its pathway.

1. 3-deoxy-D-arabino-heptulosonate 7-phosphate synthetase (DDPA), EC 2.5.1.54
   D-Erythrose 4-phosphate + H2O + Phosphoenolpyruvate -> 2-Dehydro-3-deoxy-D-arabino-heptonate 7-phosphate + Phosphate  (cytosol)
   Genes: WP_027632879.1

2. 3-dehydroquinate synthase (DHQS), EC 4.2.3.4
   2-Dehydro-3-deoxy-D-arabino-heptonate 7-phosphate -> 3-Dehydroquinate + Phosphate  (cytosol)
   Genes: WP_027632897.1 or WP_027633010.1

3. 3-dehydroquinate dehydratase, irreversible (DHQTi), EC 4.2.1.10
   3-Dehydroquinate -> 3-Dehydroshikimate + H2O  (cytosol)
   Genes: WP_027633007.1

4. Shikimate dehydrogenase (SHK3Dr), EC 1.1.1.282
   3-Dehydroshikimate + H+ + NADPH <-> NADP+ + Shikimate  (cytosol)
   Genes: WP_027634120.1

5. Shikimate kinase (SHKK), EC 2.7.1.71
   ATP + Shikimate -> ADP + H+ + Shikimate 5-phosphate  (cytosol)
   Genes: WP_027632897.1

6. 3-phosphoshikimate 1-carboxyvinyltransferase (PSCVT), EC 2.5.1.19
   Phosphoenolpyruvate + Shikimate 5-phosphate <-> 5-O-(1-Carboxyvinyl)-3-phosphoshikimate + Phosphate  (cytosol)
   Genes: WP_027633009.1

7. Chorismate synthase (CHORS), EC 4.2.3.5
   5-O-(1-Carboxyvinyl)-3-phosphoshikimate -> Chorismate + Phosphate  (cytosol)
   Genes: WP_027633008.1

8. Chorismate mutase (CHORM), EC 5.4.99.5
   Chorismate -> Prephenate  (cytosol)
   Genes: WP_027632141.1 or WP_027632512.1 or WP_027632879.1

9. Prephenate dehydratase (PPNDH), EC 4.2.1.91
   H+ + Prephenate -> CO2 + H2O + Phenylpyruvate  (cytosol)

10. Indolepyruvate ferredoxin oxidoreductase (phenylpyvurate) (IOR2b)
   CoA + Phenylpyruvate + Ferredoxin (oxidized form 4:2) <-> CO2 + H+ + Phenylacetyl-CoA + Ferredoxin (reduced form 4:2)  (cytosol)
   Genes: WP_027634283.1 and WP_027634284.1

11. Indolepyruvate ferredoxin oxidoreductase (hydroxyphenylpyvurate) (IOR3b)
   3-(4-Hydroxyphenyl)pyruvate + CoA + Ferredoxin (oxidized form 4:2) <-> CO2 + H+ + 4 Hydroxyphenylacetyl CoA C29H42N7O18P3S + Ferredoxin (reduced form 4:2)  (cytosol)
   Genes: WP_027634283.1 and WP_027634284.1

12. Indolepyruvate ferredoxin oxidoreductase (IORb)
   CoA + Indolepyruvate + Ferredoxin (oxidized form 4:2) <-> CO2 + H+ + Ferredoxin (reduced form 4:2) + S-2-(indol-3-yl)acetyl-CoA  (cytosol)
   Genes: WP_027634283.1 and WP_027634284.1

13. Phenylalanine transaminase (PHETA1), EC 2.6.1.9
   2-Oxoglutarate + L-Phenylalanine <-> L-Glutamate + Phenylpyruvate  (cytosol)
   Genes: WP_027631703.1 or WP_027631996.1 or WP_027632137.1 or WP_027634055.1 or WP_027634159.1 or WP_027634241.1

14. Tyrosine transaminase (TYRTA), EC 2.6.1.1, 2.6.1.5, 2.6.1.57
   2-Oxoglutarate + L-Tyrosine <-> 3-(4-Hydroxyphenyl)pyruvate + L-Glutamate  (cytosol)
   Genes: WP_027631703.1 or WP_027631996.1 or WP_027634055.1 or WP_027634159.1 or WP_027634241.1